Reactions with no subsystem in Xanthomonas campestris pv. vesicatoria (strain 85-10) (part 1 of 6)
Subsystem of Path2Models BMID000000140358, a genome-scale metabolic model of Xanthomonas campestris pv. vesicatoria (strain 85-10). It holds 833 reactions and 646 genes.

reaction | equation | compartment | EC | gene rule | PMID
Cystathionine L-homocysteine-lyase (deaminating) | H2O + cystathionine ⇌ homocysteine zwitterion + NH4(+) + pyruvate | intracellular | 4.4.1.8 | XCV2332 | -
MNXR2930_i | H(+) + 2 L-methionine zwitterion ⇌ S-methyl-L-methionine zwitterion + homocysteine zwitterion | intracellular | 2.1.1.10 | MetaCyc_GJF8_1489_MONOMER | -
MNXR49349_i | H2O + a [protein]-L-arginine ⇌ NH4(+) + a [protein]-L-citrulline | intracellular | 3.5.3.15 | MetaCyc_GJF8_2577_MONOMER | -
MNXR20390_i | a [glycine-cleavage complex H protein] N6-aminomethyldihydrolipoyl-L-lysine + (6S)-5,6,7,8-tetrahydrofolate ⇌ a [glycine-cleavage complex H protein] N6-dihydrolipoyl-L-lysine + NH4(+) + (6R)-5,10-methylenetetrahydrofolate | intracellular | 2.1.2.10 | MetaCyc_GJF8_2302_MONOMER or MetaCyc_GJF8_3289_MONOMER | -
MNXR23378_i | H(+) + NADH(2-) + a [glycine-cleavage complex H protein] N6-lipoyl-L-lysine ⇌ a [glycine-cleavage complex H protein] N6-dihydrolipoyl-L-lysine + NAD(+) | intracellular | 1.8.1.4 | - | -
2-Propyn-1-al:NAD+ oxidoreductase | H2O + prop-2-ynal + NAD(+) ⇌ 2 H(+) + NADH(2-) + propynoate | intracellular | 1.2.1.3 | XCV0105 or XCV0917 or XCV1838 or XCV4345 | -
pyruvate:NAD+ 2-oxidoreductase (CoA-acetylating) | CoA + pyruvate + NAD(+) ⇌ NADH(2-) + CO(2) + acetyl-CoA(4-) | intracellular | 1.2.1.-, 1.2.1.51, 1.2.4.1, 1.8.1.4, 2.3.1.12 | XCV0473 or XCV0475 or XCV0476 or XCV0611 or XCV1576 or XCV2303 or XCV3777 or XCV3779 or MetaCyc_GJF8_235_MONOMER | -
Acetyl-CoA:carbon-dioxide ligase (ADP-forming) | acetyl-CoA(4-) + Carboxybiotin-carboxyl-carrier protein ⇌ malonyl-CoA(5-) + Holo-[carboxylase] | intracellular | 6.4.1.2 | XCV0563 or XCV0565 or XCV1462 or XCV2864 | -
biotin-carboxyl-carrier-protein:carbon-dioxide ligase (ADP-forming) | ATP + bicarbonate + Holo-[carboxylase] ⇌ Carboxybiotin-carboxyl-carrier protein + ADP + phosphate | intracellular | 6.3.4.14 | XCV0563 or XCV0565 or XCV1462 or XCV2864 | -
MNXR63213_i | CoA + 3-oxoadipyl-CoA(5-) ⇌ acetyl-CoA(4-) + succinyl-CoA | intracellular | 2.3.1.174 | MetaCyc_GJF8_2120_MONOMER | -
MNXR64155_i | acetoacetate + succinyl-CoA ⇌ succinate(2-) + acetoacetyl-CoA | intracellular | 2.8.3.5 | MetaCyc_GJF8_3804_MONOMER or MetaCyc_GJF8_3805_MONOMER | -
MNXR62429_i | H(+) + NADH(2-) + acetoacetyl-CoA ⇌ (S)-3-hydroxybutanoyl-CoA(4-) + NAD(+) | intracellular | 1.1.1.35 | MetaCyc_GJF8_1952_MONOMER or MetaCyc_GJF8_2121_MONOMER | -
2-Oxoglutarate dehydrogenase complex | CoA + 2-oxoglutarate + NAD(+) ⇌ NADH(2-) + CO(2) + succinyl-CoA(5-) | intracellular | 1.2.1.52, 1.2.4.2, 1.8.1.4, 2.3.1.61 | XCV1576 or XCV1577 or XCV1578 or XCV2303 or XCV3777 | -
2-oxoglutarate:[dihydrolipoyllysine-residue succinyltransferase]-lipoyllysine 2-oxidoreductase (decarboxylating, acceptor-succinylating) | 2 H(+) + 2-oxoglutarate + Enzyme N6-(lipoyl)lysine ⇌ CO(2) + [Dihydrolipoyllysine-residue succinyltransferase] S-succinyldihydrolipoyllysine | intracellular | 1.2.4.2 | XCV1576 or XCV1577 or XCV1578 or XCV2303 or XCV3777 | -
RXN-13158.c | NAD(+) + (2R,3S)-3-isopropylmalate(2-) ⇌ NADH(2-) + CO(2) + 4-methyl-2-oxopentanoate | intracellular | 1.1.1.85 | XCV3584 or MetaCyc_GJF8_3687_MONOMER | -
MNXR23978_i | H(+) + a malonate decarboxylase (malonyl form) ⇌ CO(2) + a malonate decarboxylase (acetyl form) | intracellular | 4.1.1.87 | MetaCyc_GJF8_604_MONOMER or MetaCyc_GJF8_605_MONOMER or MetaCyc_GJF8_606_MONOMER or MetaCyc_GJF8_607_MONOMER | -
MNXR23977_i | malonate(2-) + a malonate decarboxylase (acetyl form) ⇌ acetate + a malonate decarboxylase (malonyl form) | intracellular | 2.3.1.187 | - | -
MNXR63809_i | holo-[acyl-carrier protein] + malonyl-CoA ⇌ CoA + a malonate decarboxylase (malonyl form) | intracellular | 2.3.1.- | - | -
O3-acetyl-L-serine:thiosulfate 2-amino-2-carboxyethyltransferase (reducing, L-cysteine-forming) | H(+) + thioredoxin + trioxidosulfanidosulfate(1-) + O-acetyl-L-serine zwitterion ⇌ thioredoxin disulfide + acetate + L-cysteine zwitterion + HSO(3)(-) | intracellular | 2.5.1.47, 2.5.1.49, 4.2.99.8 | XCV3459 or XCV3745 | -
citrate oxaloacetate-lyase (forming acetate from the pro-S carboxymethyl group of citrate) | citrate ⇌ acetate + oxaloacetate | intracellular | 4.1.3.6 | XCV3504 | -
malonate carboxy-lyase (biotin-independent/biotin-dependent) | H(+) + malonate(2-) ⇌ CO(2) + acetate | intracellular | 4.1.1.88, 4.1.1.89 | MetaCyc_GJF8_604_MONOMER or MetaCyc_GJF8_605_MONOMER or MetaCyc_GJF8_606_MONOMER or MetaCyc_GJF8_607_MONOMER | -
MNXR58194_i | 3 H(+) + acetate + 2-Hydroxyglutaryl-CoA ⇌ 4 H(+) + acetyl-CoA(4-) + (R)-2-hydroxyglutarate | intracellular | 2.8.3.12 | MetaCyc_GJF8_384_MONOMER or MetaCyc_GJF8_385_MONOMER | -
MNXR19372_i | CoA + a ribosomal protein-N-acetyl-L-alanine ⇌ acetyl-CoA(4-) + a ribosomal protein-L-alanine | intracellular | 2.3.1.128 | MetaCyc_GJF8_3319_MONOMER | -
MNXR22346_i | H2O + 3-[(3aS,4S,5R,7aS)-5-hydroxy-7a-methyl-1-oxo-octahydro-1H-inden-4-yl]-3-oxopropanoyl-CoA ⇌ H(+) + 3-[(3aS,4S,5R,7aS)-5-hydroxy-7a-methyl-1-oxo-octahydro-1H-indene-4-carboxylate + acetyl-CoA(4-) | intracellular | 3.1.2.- | - | -
(E)-Glutaconate CoA-transferase | acetate + trans-glutaconyl-CoA ⇌ acetyl-CoA(4-) + (E)-glutaconate(2-) | intracellular | 2.8.3.12 | MetaCyc_GJF8_384_MONOMER or MetaCyc_GJF8_385_MONOMER | -
acetyl-CoA:phosphinothricin N-acetyltransferase | H(+) + CoA + N-acetylphosphinatothricinate(2-) ⇌ acetyl-CoA(4-) + phosphinothricin(1-) | intracellular | 2.3.1.183 | MetaCyc_GJF8_2579_MONOMER | -
MNXR61944_i | H(+) + NADH(2-) + acetyl-CoA(4-) + NADPH + malonyl-CoA ⇌ CoA + CO(2) + acyl-CoA + NADP(+) + NAD(+) | intracellular | 2.3.1.86 | MetaCyc_GJF8_931_MONOMER | -
MNXR22988_i | diphosphate(3-) + AMP + acyl-CoA ⇌ CoA + ATP + oleate | intracellular | 6.2.1.3 | MetaCyc_GJF8_1977_MONOMER | -
MNXR2010_i | diphosphate(3-) + AMP + oleoyl-CoA(4-) ⇌ CoA + ATP + oleate | intracellular | 6.2.1.3 | MetaCyc_GJF8_1977_MONOMER | -
MNXR58323_i | 2 H2O + linoleate + an oxidized electron acceptor ⇌ AH2 + oleate + dioxygen | intracellular | 1.14.19.-, 1.14.19.6 | MetaCyc_GJF8_167_MONOMER or MetaCyc_GJF8_1474_MONOMER | -
succinate:acceptor oxidoreductase | AH2 + fumarate(2-) ⇌ succinate(2-) + an oxidized electron acceptor | intracellular | 1.3.99.1 | XCV2241 or XCV2242 or XCV2243 or XCV2245 or MetaCyc_GJF8_2304_MONOMER or MetaCyc_GJF8_2308_MONOMER | -
MNXR62003_i | AH2 + 3'-ketolactose ⇌ an oxidized electron acceptor + alpha-lactose | intracellular | 1.1.99.13 | - | -
MNXR62680_i | AH2 + (2E)-3-[(3aS,4S,5R,7aS)-5-hydroxy-7a-methyl-1-oxo-octahydro-1H-inden-4-yl]prop-2-enoyl-CoA ⇌ 5-hydroxy-3-[(3aS,4S,5R,7aS)-7a-methyl-1,5-dioxo-octahydro-1H-inden-4-yl]propanoyl-CoA + an oxidized electron acceptor | intracellular | 1.3.99.- | - | -
MNXR22342_i | H(+) + NADPH + 3-[(3aS,4S,7aS)-7a-methyl-1,5-dioxo-octahydro-1H-inden-4-yl]propanoyl-CoA ⇌ 5-hydroxy-3-[(3aS,4S,5R,7aS)-7a-methyl-1,5-dioxo-octahydro-1H-inden-4-yl]propanoyl-CoA + NADP(+) | intracellular | 1.1.1.145 | - | -
MNXR23868_i | H(+) + NADPH + a 3-oxo-octanoyl-[acp] ⇌ a (R)-3-hydroxyoctanoyl-[acp] + NADP(+) | intracellular | 1.1.1.100 | - | -
MNXR20007_i | H2O + a trans oct-2-enoyl-[acp] ⇌ a (R)-3-hydroxyoctanoyl-[acp] | intracellular | 4.2.1.59 | - | -
MNXR64037_i | H(+) + a cis,cis-delta9,21-3-oxo-C40:2-[acp] + NADPH ⇌ a cis,cis-delta9,21-3-hydroxyC40:2-[acp] + NADP(+) | intracellular | 1.1.1.100 | MetaCyc_GJF8_1180_MONOMER or MetaCyc_GJF8_3717_MONOMER or MetaCyc_GJF8_4291_MONOMER | -
MNXR23871_i | H(+) + NADPH + a 3-oxo-decanoyl-[acp] ⇌ NADP(+) + an (R)-3-hydroxydecanoyl-[acp] | intracellular | 1.1.1.100 | - | -
MNXR20342_i | H2O + a trans-Δ2-decenoyl-[acp] ⇌ an (R)-3-hydroxydecanoyl-[acp] | intracellular | 4.2.1.59 | MetaCyc_GJF8_931_MONOMER | -
aldehyde:NADP+ oxidoreductase | H2O + aldehyde + NADP(+) ⇌ 2 H(+) + NADPH + fatty acid anion | intracellular | 1.2.1.4, 1.2.1.5 | MetaCyc_GJF8_106_MONOMER or MetaCyc_GJF8_373_MONOMER or MetaCyc_GJF8_1403_MONOMER or MetaCyc_GJF8_1887_MONOMER or MetaCyc_GJF8_2727_MONOMER | -
Monocarboxylic acid amide amidohydrolase | H2O + monocarboxylic acid amide ⇌ H(+) + NH4(+) + fatty acid anion | intracellular | 3.5.1.4 | MetaCyc_GJF8_320_MONOMER or MetaCyc_GJF8_1050_MONOMER | -
MNXR63220_i | H2O + fatty aldehyde + NAD(+) ⇌ H(+) + NADH(2-) + fatty acid anion | intracellular | 1.2.1.3 | MetaCyc_GJF8_932_MONOMER or MetaCyc_GJF8_4459_MONOMER | -
Carboxylic-ester hydrolase | H(+) + fatty acid anion + a primary alcohol ⇌ carboxylic ester + H2O | intracellular | 3.1.1.1 | MetaCyc_GJF8_147_MONOMER or MetaCyc_GJF8_690_MONOMER or MetaCyc_GJF8_805_MONOMER or MetaCyc_GJF8_1277_MONOMER or MetaCyc_GJF8_3536_MONOMER | -
Acyl phosphate phosphohydrolase | H(+) + fatty acid anion + phosphate ⇌ acyl monophosphate + H2O | intracellular | 3.6.1.7 | MetaCyc_GJF8_985_MONOMER | -
Acyl-CoA hydrolase | H2O + acyl-CoA ⇌ H(+) + CoA + fatty acid anion | intracellular | 3.1.2.18, 3.1.2.19, 3.1.2.20 | MetaCyc_GJF8_1314_MONOMER or MetaCyc_GJF8_3002_MONOMER | -
L-Histidinol:NAD+ oxidoreductase | 3 H(+) + 2 NADH(2-) + L-histidine zwitterion ⇌ L-histidinol(1+) + H2O + 2 NAD(+) | intracellular | 1.1.1.23 | XCV1875 or MetaCyc_GJF8_1931_MONOMER | -
MNXR23444_i | H(+) + NADH(2-) + FMNH2 + dioxygen ⇌ 5,6-dimethylbenzimidazole + D-erythrose 4-phosphate(2-) + unknown + NAD(+) | intracellular | 1.14.99.40 | - | -
MNXR62675_i | H(+) + NADH(2-) + propanoyl-CoA ⇌ CoA + NAD(+) + propanal | intracellular | 1.2.1.- | - | -
MNXR23954_i | H(+) + NADH(2-) + a trans hexadecenoyl-[acp] ⇌ a palmitoyl-[acp] + NAD(+) | intracellular | 1.3.1.9 | - | -
RXN3O-1803 | a palmitoyl-[acp] + a malonyl-[acp] ⇌ a 3-oxo-stearoyl-[acp] + CO(2) + holo-[acyl-carrier protein] | intracellular | - | MetaCyc_GJF8_244_MONOMER or MetaCyc_GJF8_931_MONOMER or MetaCyc_GJF8_1177_MONOMER or MetaCyc_GJF8_1182_MONOMER or MetaCyc_GJF8_2068_MONOMER or MetaCyc_GJF8_2854_MONOMER or MetaCyc_GJF8_3845_MONOMER or MetaCyc_GJF8_4284_MONOMER | -
MNXR63788_i | H(+) + a palmitoyl-[acp] + malonyl-CoA ⇌ a 3-oxo-stearoyl-[acp] + CoA + CO(2) | intracellular | 2.3.1.41 | MetaCyc_GJF8_244_MONOMER or MetaCyc_GJF8_1177_MONOMER or MetaCyc_GJF8_1182_MONOMER or MetaCyc_GJF8_2068_MONOMER or MetaCyc_GJF8_2854_MONOMER or MetaCyc_GJF8_3845_MONOMER or MetaCyc_GJF8_4284_MONOMER | -
MNXR23932_i | H(+) + a 3-oxo-stearoyl-[acp] + NADPH ⇌ a (R)-3-hydroxystearoyl-[acp] + NADP(+) | intracellular | 1.1.1.100 | MetaCyc_GJF8_931_MONOMER or MetaCyc_GJF8_1180_MONOMER or MetaCyc_GJF8_3717_MONOMER or MetaCyc_GJF8_4291_MONOMER | -
MNXR23933_i | a trans-octadec-2-enoyl-[acp] + H2O ⇌ a (R)-3-hydroxystearoyl-[acp] | intracellular | 4.2.1.59 | - | -
MNXR64025_i | H(+) + a cis,cis-delta17,35-3-oxo-C54:2-[acp] + NADPH ⇌ a cis,cis-delta17,35-3-hydroxyC54:2-[acp] + NADP(+) | intracellular | 1.1.1.100 | MetaCyc_GJF8_1180_MONOMER or MetaCyc_GJF8_3717_MONOMER or MetaCyc_GJF8_4291_MONOMER | -
MNXR64058_i | H(+) + a cis,cis-delta5,17-3-oxo-C36:2-[acp] + NADPH ⇌ a cis,cis-delta5,17-3-hydroxyC36:2[acp] + NADP(+) | intracellular | 1.1.1.100 | MetaCyc_GJF8_1180_MONOMER or MetaCyc_GJF8_3717_MONOMER or MetaCyc_GJF8_4291_MONOMER | -
MNXR23874_i | H(+) + NADPH + a 3-oxo-dodecanoyl-[acp] ⇌ a (R)-3-hydroxydodecanoyl-[acp] + NADP(+) | intracellular | 1.1.1.100 | - | -
MNXR23875_i | H2O + a trans dodec-2-enoyl-[acp] ⇌ a (R)-3-hydroxydodecanoyl-[acp] | intracellular | 4.2.1.59 | - | -
MNXR64075_i | H(+) + a cis,cis-delta11,23-3-oxo-C42:2-[acp] + NADPH ⇌ a cis,cis-delta11,23-3-hydroxyC42:2-[acp] + NADP(+) | intracellular | 1.1.1.100 | MetaCyc_GJF8_1180_MONOMER or MetaCyc_GJF8_3717_MONOMER or MetaCyc_GJF8_4291_MONOMER | -
MNXR27149_i | H(+) + 3-keto-beta-D-galactose + NADPH ⇌ beta-D-galactose + NADP(+) | intracellular | 1.1.1.- | - | -
MNXR22116_i | H2O + XXLG xyloglucan oligosaccharide ⇌ beta-D-galactose + XXXG xyloglucan oligosaccharide | intracellular | 3.2.1.23 | MetaCyc_GJF8_1399_MONOMER or MetaCyc_GJF8_3307_MONOMER or MetaCyc_GJF8_4470_MONOMER | -
MNXR61701_i | H2O + a beta-D-galactoside ⇌ beta-D-galactose + a non galactosylated galactose acceptor | intracellular | 3.2.1.23 | MetaCyc_GJF8_1399_MONOMER or MetaCyc_GJF8_3307_MONOMER or MetaCyc_GJF8_4470_MONOMER | -
MNXR61892_i | H2O + alpha-lactose ⇌ beta-D-glucose + beta-D-galactose | intracellular | 3.2.1.108, 3.2.1.23 | MetaCyc_GJF8_1399_MONOMER or MetaCyc_GJF8_3307_MONOMER or MetaCyc_GJF8_4470_MONOMER | -
MNXR19762_i | beta-D-glucose + a debranched limit dextrin ⇌ a limit dextrin with short branches + H2O | intracellular | 3.2.1.33 | - | -
MNXR63669_i | limit dextrin ⇌ a limit dextrin with short branches | intracellular | 2.4.1.25 | MetaCyc_GJF8_462_MONOMER | -
3-Ketolactose galactohydrolase | H2O + 3'-ketolactose ⇌ beta-D-glucose + 3-keto-beta-D-galactose | intracellular | 3.2.1.23 | MetaCyc_GJF8_1399_MONOMER or MetaCyc_GJF8_3307_MONOMER or MetaCyc_GJF8_4470_MONOMER | -
MNXR19791_i | beta-D-glucose + a 1,4-β-D-glucan ⇌ a 1,4-β-D-glucan | intracellular | 3.2.1.74 | MetaCyc_GJF8_1872_MONOMER | -
MNXR19200_i | beta-D-glucose + keto-D-fructose ⇌ D-glucono-1,5-lactone + D-glucitol | intracellular | 1.1.99.28 | MetaCyc_GJF8_938_MONOMER | -
MNXR61961_i | beta-D-glucose + L-glutamine residue ⇌ an ubiquinol + D-glucono-1,5-lactone | intracellular | 1.1.5.2 | MetaCyc_GJF8_1716_MONOMER or MetaCyc_GJF8_3431_MONOMER | -
MNXR61449_i | 2 a reduced c-type cytochrome + L-glutamine residue ⇌ an ubiquinol + 2 ferricytochrome c | intracellular | 1.10.2.2 | MetaCyc_GJF8_2712_MONOMER or MetaCyc_GJF8_2713_MONOMER or MetaCyc_GJF8_2714_MONOMER | -
MNXR21696_i | H(+) + an ubiquinol + S-adenosyl-L-homocysteine ⇌ S-adenosyl-L-methionine + a demethylated ubiquinol | intracellular | 2.1.1.64 | MetaCyc_GJF8_2652_MONOMER | -
MNXR49860_i | H(+) + S-adenosyl-L-homocysteine + 5'-deoxyadenosine + L-methionine zwitterion + an unsulfurated sulfur acceptor + 2-methylthio-N-6-isopentyl adenosine-37 tRNA ⇌ 2 S-adenosyl-L-methionine + N-6-isopentyl adenosine-37 tRNA + S-sulfanyl-[acceptor] | intracellular | 2.8.1.- | MetaCyc_GJF8_2718_MONOMER | -
MNXR49618_i | an L-cysteine desulfurase + S-sulfanyl-[acceptor] ⇌ an [L-cysteine desulfurase]-S-sulfanyl-L-cysteine + a sulfur acceptor | intracellular | - | MetaCyc_GJF8_3175_MONOMER | -
MNXR22265_i | AMP + an L-cysteine desulfurase + a thiocarboxy-adenylated-[ThiS-Protein] ⇌ an [L-cysteine desulfurase]-S-sulfanyl-L-cysteine + a carboxy-adenylated-[ThiS sulfur-carrier protein] | intracellular | - | - | -
MNXR24160_i | L-cysteine zwitterion + an L-cysteine desulfurase ⇌ L-alanine zwitterion + an [L-cysteine desulfurase]-S-sulfanyl-L-cysteine | intracellular | 2.8.1.7 | MetaCyc_GJF8_3175_MONOMER | -
MNXR49832_i | L-cysteine zwitterion + a [ThiI sulfur-carrier protein]-L-cysteine ⇌ a [ThiI sulfur-carrier protein]-S-sulfanylcysteine + L-alanine zwitterion | intracellular | 2.8.1.7 | MetaCyc_GJF8_3175_MONOMER | -
MNXR24016_i | a ThiI sulfur-carrier protein + AMP + a thiocarboxy-adenylated-[ThiS-Protein] ⇌ a [ThiI sulfur-carrier protein]-S-sulfanylcysteine + a carboxy-adenylated-[ThiS sulfur-carrier protein] | intracellular | - | - | -
MNXR24017_i | diphosphate(3-) + a carboxy-adenylated-[ThiS sulfur-carrier protein] ⇌ a ThiS sulfur-carrier protein + ATP | intracellular | 2.7.7.73 | - | -
MNXR24802_i | 2-iminoacetate + 1-deoxy-D-xylulose 5-phosphate(2-) + a thiocarboxy-adenylated-[ThiS-Protein] ⇌ a ThiS sulfur-carrier protein + 2 H2O + (R,Z)- 2-(2-carboxy-4-methylthiazol-5(2H)-ylidene)ethyl phosphate | intracellular | 2.8.1.10 | MetaCyc_GJF8_3520_MONOMER | -
MNXR62641_i | 2 H(+) + 2-Methyl-4-amino-5-hydroxymethylpyrimidine diphosphate + (R,Z)- 2-(2-carboxy-4-methylthiazol-5(2H)-ylidene)ethyl phosphate ⇌ diphosphate(3-) + CO(2) + thiamine(1+) monophosphate(2-) | intracellular | 2.5.1.3 | MetaCyc_GJF8_3635_MONOMER | -
MNXR37884_i | CO(2) + a 3-oxo-myristoyl-[acp] + holo-[acyl-carrier protein] ⇌ a dodecanoyl-[acp] + a malonyl-[acp] | intracellular | 2.3.1.41 | MetaCyc_GJF8_244_MONOMER or MetaCyc_GJF8_931_MONOMER or MetaCyc_GJF8_1177_MONOMER or MetaCyc_GJF8_1182_MONOMER or MetaCyc_GJF8_2068_MONOMER or MetaCyc_GJF8_2854_MONOMER or MetaCyc_GJF8_3845_MONOMER or MetaCyc_GJF8_4284_MONOMER | -
MNXR37881_i | CO(2) + a 3-oxo-octanoyl-[acp] + holo-[acyl-carrier protein] ⇌ a malonyl-[acp] + a hexanoyl-[acp] | intracellular | 2.3.1.41 | MetaCyc_GJF8_244_MONOMER or MetaCyc_GJF8_1177_MONOMER or MetaCyc_GJF8_1182_MONOMER or MetaCyc_GJF8_2068_MONOMER or MetaCyc_GJF8_2854_MONOMER or MetaCyc_GJF8_3845_MONOMER or MetaCyc_GJF8_4284_MONOMER | -
MNXR24531_i | CoA + CO(2) + a 3-oxo-behenoyl-[acp] ⇌ icosanoyl-CoA(4-) + a malonyl-[acp] | intracellular | 2.3.1.41 | MetaCyc_GJF8_244_MONOMER or MetaCyc_GJF8_1177_MONOMER or MetaCyc_GJF8_1182_MONOMER or MetaCyc_GJF8_2068_MONOMER or MetaCyc_GJF8_2854_MONOMER or MetaCyc_GJF8_3845_MONOMER or MetaCyc_GJF8_4284_MONOMER | -
MNXR37882_i | CO(2) + a 3-oxo-decanoyl-[acp] + holo-[acyl-carrier protein] ⇌ an octanoyl-[acp] + a malonyl-[acp] | intracellular | 2.3.1.41 | MetaCyc_GJF8_244_MONOMER or MetaCyc_GJF8_1177_MONOMER or MetaCyc_GJF8_1182_MONOMER or MetaCyc_GJF8_2068_MONOMER or MetaCyc_GJF8_2854_MONOMER or MetaCyc_GJF8_3845_MONOMER or MetaCyc_GJF8_4284_MONOMER | -
MNXR63794_i | H(+) + an octanoyl-[acp] + malonyl-CoA ⇌ CoA + CO(2) + a 3-oxo-decanoyl-[acp] | intracellular | 2.3.1.41 | MetaCyc_GJF8_244_MONOMER or MetaCyc_GJF8_931_MONOMER or MetaCyc_GJF8_1177_MONOMER or MetaCyc_GJF8_1182_MONOMER or MetaCyc_GJF8_2068_MONOMER or MetaCyc_GJF8_2854_MONOMER or MetaCyc_GJF8_3845_MONOMER or MetaCyc_GJF8_4284_MONOMER | -
MNXR63796_i | H(+) + a dodecanoyl-[acp] + malonyl-CoA ⇌ CoA + CO(2) + a 3-oxo-myristoyl-[acp] | intracellular | 2.3.1.41 | MetaCyc_GJF8_244_MONOMER or MetaCyc_GJF8_931_MONOMER or MetaCyc_GJF8_1177_MONOMER or MetaCyc_GJF8_1182_MONOMER or MetaCyc_GJF8_2068_MONOMER or MetaCyc_GJF8_2854_MONOMER or MetaCyc_GJF8_3845_MONOMER or MetaCyc_GJF8_4284_MONOMER | -
MNXR23878_i | H(+) + NADPH + a 3-oxo-myristoyl-[acp] ⇌ NADP(+) + an (3R)-3-hydroxymyristoyl-[acp] | intracellular | 1.1.1.100 | - | -
MNXR23879_i | H2O + a trans tetradec-2-enoyl-[acp] ⇌ an (3R)-3-hydroxymyristoyl-[acp] | intracellular | 4.2.1.59 | MetaCyc_GJF8_1507_MONOMER or MetaCyc_GJF8_931_MONOMER | -
MNXR38093_i | H(+) + UDP-2,3-bis(3-hydroxytetradecanoyl)-D-glucosamine(2-) + holo-[acyl-carrier protein] ⇌ UDP-3-O-[(3R)-3-hydroxytetradecanoyl]-D-glucosamine(1-) + an (3R)-3-hydroxymyristoyl-[acp] | intracellular | 2.3.1.191 | MetaCyc_GJF8_1508_MONOMER | -
MNXR38095_i | UDP-N-acetyl-alpha-D-glucosamine(2-) + an (3R)-3-hydroxymyristoyl-[acp] ⇌ UDP-3-O-[(3R)-3-hydroxytetradecanoyl]-N-acetyl-alpha-D-glucosamine + holo-[acyl-carrier protein] | intracellular | 2.3.1.129 | MetaCyc_GJF8_1506_MONOMER | -
MNXR37883_i | CO(2) + a 3-oxo-dodecanoyl-[acp] + holo-[acyl-carrier protein] ⇌ a decanoyl-[acp] + a malonyl-[acp] | intracellular | 2.3.1.41 | MetaCyc_GJF8_244_MONOMER or MetaCyc_GJF8_1177_MONOMER or MetaCyc_GJF8_1182_MONOMER or MetaCyc_GJF8_2068_MONOMER or MetaCyc_GJF8_2854_MONOMER or MetaCyc_GJF8_3845_MONOMER or MetaCyc_GJF8_4284_MONOMER | -
MNXR63795_i | H(+) + a decanoyl-[acp] + malonyl-CoA ⇌ CoA + CO(2) + a 3-oxo-dodecanoyl-[acp] | intracellular | 2.3.1.41 | MetaCyc_GJF8_244_MONOMER or MetaCyc_GJF8_931_MONOMER or MetaCyc_GJF8_1177_MONOMER or MetaCyc_GJF8_1182_MONOMER or MetaCyc_GJF8_2068_MONOMER or MetaCyc_GJF8_2854_MONOMER or MetaCyc_GJF8_3845_MONOMER or MetaCyc_GJF8_4284_MONOMER | -
MNXR20389_i | glycine + a [glycine-cleavage complex H protein] N6-lipoyl-L-lysine ⇌ a [glycine-cleavage complex H protein] N6-aminomethyldihydrolipoyl-L-lysine + CO(2) | intracellular | 1.4.4.2 | MetaCyc_GJF8_1733_MONOMER or MetaCyc_GJF8_1278_MONOMER | -
MNXR63792_i | H(+) + a butyryl-[acp] + malonyl-CoA ⇌ CoA + CO(2) + a 3-oxo-hexanoyl-[acp] | intracellular | 2.3.1.41 | MetaCyc_GJF8_244_MONOMER or MetaCyc_GJF8_931_MONOMER or MetaCyc_GJF8_1177_MONOMER or MetaCyc_GJF8_1182_MONOMER or MetaCyc_GJF8_2068_MONOMER or MetaCyc_GJF8_2854_MONOMER or MetaCyc_GJF8_3845_MONOMER or MetaCyc_GJF8_4284_MONOMER | -
MNXR37880_i | CO(2) + a 3-oxo-hexanoyl-[acp] + holo-[acyl-carrier protein] ⇌ a butyryl-[acp] + a malonyl-[acp] | intracellular | 2.3.1.41 | MetaCyc_GJF8_244_MONOMER or MetaCyc_GJF8_1177_MONOMER or MetaCyc_GJF8_1182_MONOMER or MetaCyc_GJF8_2068_MONOMER or MetaCyc_GJF8_2854_MONOMER or MetaCyc_GJF8_3845_MONOMER or MetaCyc_GJF8_4284_MONOMER | -
MNXR23948_i | H(+) + NADH(2-) + a crotonyl-[acp] ⇌ a butyryl-[acp] + NAD(+) | intracellular | 1.3.1.9 | - | -
MNXR23862_i | H(+) + NADPH + a crotonyl-[acp] ⇌ NADP(+) + a butyryl-[acp] | intracellular | 1.3.1.39 | MetaCyc_GJF8_931_MONOMER | -
MNXR24132_i | H(+) + a trans-Δ3-cis-Δ5-dodecenoyl-[acp] + NADPH ⇌ a cis-Δ5-dodecenoyl-[acp] + NADP(+) | intracellular | 1.3.1.10 | - | -
MNXR37315_i | a 3-oxo-cis-Δ7-tetradecenoyl-[acp] + CO(2) + holo-[acyl-carrier protein] ⇌ a cis-Δ5-dodecenoyl-[acp] + a malonyl-[acp] | intracellular | 2.3.1.41 | MetaCyc_GJF8_244_MONOMER or MetaCyc_GJF8_1177_MONOMER or MetaCyc_GJF8_1182_MONOMER or MetaCyc_GJF8_2068_MONOMER or MetaCyc_GJF8_2854_MONOMER or MetaCyc_GJF8_3845_MONOMER or MetaCyc_GJF8_4284_MONOMER | -
MNXR64018_i | a cis-delta19-C38:1-[acp] + a malonyl-[acp] ⇌ a cis-delta21-3-oxo-C40:1-[acp] + CO(2) + holo-[acyl-carrier protein] | intracellular | 2.3.1.41 | MetaCyc_GJF8_244_MONOMER or MetaCyc_GJF8_1177_MONOMER or MetaCyc_GJF8_1182_MONOMER or MetaCyc_GJF8_2068_MONOMER or MetaCyc_GJF8_2854_MONOMER or MetaCyc_GJF8_3845_MONOMER or MetaCyc_GJF8_4284_MONOMER | -
MNXR64043_i | H(+) + a cis-delta21-3-oxo-C40:1-[acp] + NADPH ⇌ a cis-delta21-3-hydroxyC40:1-[acp] + NADP(+) | intracellular | 1.1.1.100 | - | -
primary_alcohol:NADP+ oxidoreductase | H(+) + aldehyde + NADPH ⇌ NADP(+) + a primary alcohol | intracellular | 1.1.1.2, 1.1.1.71 | MetaCyc_GJF8_188_MONOMER | -
3'-phosphoadenylyl-sulfate:alcohol sulfotransferase | H(+) + adenosine 3',5'-bisphosphate + alkyl sulfate ⇌ 3'-phosphoadenosine-5'-phosphosulfate + a primary alcohol | intracellular | 2.8.2.2 | XCV0854 | -
phosphate-monoester phosphohydrolase | a primary alcohol + phosphate ⇌ phosphate monoester (0) + H2O | intracellular | 3.1.3.1, 3.1.3.2 | MetaCyc_GJF8_4493_MONOMER or MetaCyc_GJF8_600_MONOMER or MetaCyc_GJF8_1803_MONOMER or MetaCyc_GJF8_4601_MONOMER or MetaCyc_GJF8_3006_MONOMER or MetaCyc_GJF8_4379_MONOMER or MetaCyc_GJF8_4380_MONOMER | -
Glycerophosphodiester glycerophosphohydrolase | H2O + glycerol 1-phosphodiester ⇌ H(+) + sn-glycerol 3-phosphate(2-) + a primary alcohol | intracellular | 3.1.4.46 | MetaCyc_GJF8_1201_MONOMER or MetaCyc_GJF8_4598_MONOMER | -
alpha-L-fucoside fucohydrolase | H2O + alpha-L-fucoside ⇌ L-fucose + a primary alcohol | intracellular | 3.2.1.51 | MetaCyc_GJF8_3300_MONOMER | -
MNXR37387_i | a primary alcohol + 2 an oxidized cytochrome c550 ⇌ aldehyde + 2 a reduced cytochrome c550 | intracellular | 1.1.2.8 | MetaCyc_GJF8_188_MONOMER | -
RCH2NH2:oxygen oxidoreductase(deaminating)(flavin-containing) | H2O + dioxygen + an alkylamine ⇌ H(+) + NH4(+) + hydrogen peroxide + aldehyde | intracellular | 1.4.3.10, 1.4.3.12, 1.4.3.21, 1.4.3.22, 1.4.3.4, 1.4.3.5, 1.4.3.8 | MetaCyc_GJF8_2402_MONOMER | -
alcohol:azurin oxidoreductase | a primary alcohol + an oxidized azurin ⇌ aldehyde + a reduced azurin | intracellular | 1.1.9.1 | MetaCyc_GJF8_188_MONOMER | -
MNXR37386_i | 2 an oxidized cytochrome cL + a primary alcohol ⇌ 2 a reduced cytochrome cL + aldehyde | intracellular | 1.1.2.7 | MetaCyc_GJF8_188_MONOMER or MetaCyc_GJF8_724_MONOMER | -
MNXR22524_i | 2 H(+) + 2 a reduced cytochrome cL + formaldehyde ⇌ 2 an oxidized cytochrome cL + methanol | intracellular | 1.1.2.7 | MetaCyc_GJF8_724_MONOMER | -
methanol:hydrogen-peroxide oxidoreductase | 2 H2O + formaldehyde ⇌ methanol + hydrogen peroxide | intracellular | 1.11.1.21, 1.11.1.6, 1.11.1.7 | XCV1240 or XCV4083 or XCV4122 or XCV1350 | -
MNXR62022_i | methanol + peptidyl-glutamate ⇌ a protein-L-glutamate--O5-methyl-ester + H2O | intracellular | 3.1.1.61 | MetaCyc_GJF8_1369_MONOMER or MetaCyc_GJF8_1986_MONOMER or MetaCyc_GJF8_3118_MONOMER | -
MNXR61903_i | S-adenosyl-L-methionine + peptidyl-glutamate ⇌ a protein-L-glutamate--O5-methyl-ester + S-adenosyl-L-homocysteine | intracellular | 2.1.1.80 | MetaCyc_GJF8_1370_MONOMER or MetaCyc_GJF8_1988_MONOMER or MetaCyc_GJF8_3117_MONOMER or MetaCyc_GJF8_3952_MONOMER | -
MNXR23725_i | H(+) + S-adenosyl-L-homocysteine + ubiquinol-10 ⇌ S-adenosyl-L-methionine + 3-demethylubiquinol-10 | intracellular | 2.1.1.64 | MetaCyc_GJF8_2652_MONOMER | -
MNXR1632_i | H(+) + S-adenosyl-L-homocysteine + ubiquinol-8 ⇌ S-adenosyl-L-methionine + 3-demethylubiquinol-8 | intracellular | 2.1.1.64 | MetaCyc_GJF8_2652_MONOMER | -
MNXR62055_i | H2O + 3-demethylubiquinol-8 + an oxidized electron acceptor ⇌ 5-methoxy-2-methyl-3-octaprenylhydroquinone + AH2 + dioxygen | intracellular | 1.14.-.- | MetaCyc_GJF8_923_MONOMER | -
MNXR36762_i | H(+) + 5-methoxy-2-methyl-3-octaprenylhydroquinone + S-adenosyl-L-homocysteine ⇌ S-adenosyl-L-methionine + 6-methoxy-2-octaprenylhydroquinone | intracellular | 2.1.1.201 | MetaCyc_GJF8_712_MONOMER | -
MNXR36761_i | H2O + NADP(+) + 6-methoxy-2-octaprenylhydroquinone ⇌ H(+) + 2-methoxy-6-(all-trans-octaprenyl)phenol + dioxygen + NADPH | intracellular | 1.14.13.- | MetaCyc_GJF8_922_MONOMER | -
RXN-13834 | acyl-[acyl-carrier protein] + 2 a reduced flavodoxin + 3 dioxygen ⇌ a pimelyl-[acp] + an n-alkanal + 2 an oxidized flavodoxin + 3 H2O + H(+) | intracellular | - | - | -
MNXR37414_i | H(+) + a pimelyl-[acp] + L-alanine zwitterion ⇌ 8-amino-7-oxononanoic acid zwitterion + CO(2) + holo-[acyl-carrier protein] | intracellular | 2.3.1.47 | MetaCyc_GJF8_408_MONOMER | -
MNXR37316_i | a 3-oxo-cis-Δ9-hexadecenoyl-[acp] + CO(2) + holo-[acyl-carrier protein] ⇌ a cis-Δ7-tetradecenoyl-[acp] + a malonyl-[acp] | intracellular | 2.3.1.41 | MetaCyc_GJF8_244_MONOMER or MetaCyc_GJF8_1177_MONOMER or MetaCyc_GJF8_1182_MONOMER or MetaCyc_GJF8_2068_MONOMER or MetaCyc_GJF8_2854_MONOMER or MetaCyc_GJF8_3845_MONOMER or MetaCyc_GJF8_4284_MONOMER | -
MNXR20967_i | H(+) + a trans-Δ3-cis-Δ7-tetradecenoyl-[acp] + NADPH ⇌ a cis-Δ7-tetradecenoyl-[acp] + NADP(+) | intracellular | 1.3.1.10 | - | -
RXN-14014 | (4S)-4-hydroxy-2,3,4,5-tetrahydro-(2S)-dipicolinate + NADPH + H(+) ⇌ (S)-2,3,4,5-tetrahydrodipicolinate(2-) + NADP(+) + H2O | intracellular | - | MetaCyc_GJF8_1962_MONOMER | -
NADPH2:quinone oxidoreductase | a quinone + NADPH ⇌ NADP(+) + semiquinone | intracellular | 1.6.5.5 | MetaCyc_GJF8_859_MONOMER or MetaCyc_GJF8_1061_MONOMER | -
MNXR22990_i | H(+) + NADPH + a trans-2,trans-4-dienoyl-CoA ⇌ a trans-2-enoyl-CoA + NADP(+) | intracellular | 1.3.1.34 | MetaCyc_GJF8_1059_MONOMER | -
MNXR20332_i | a cis-3-enoyl-CoA ⇌ a trans-2-enoyl-CoA | intracellular | 5.3.3.8 | MetaCyc_GJF8_1409_MONOMER | -